Organism: Raphanus raphanistrum
Source: PlantRegMap
Method: promoter scan with the factor's binding motif, no further support

Genes with the motif in their promoter (883):
RrC9435_p1, RrC7570_p1, RrC517_p3, RrC1710_p5, RrC1682_p3, RrC798_p6, RrC10234_p1, RrC3644_p3, RrC18698_p1, RrC5698_p1, RrC21865_p1, RrC4555_p4, RrC530_p2, RrC11550_p2, RrC1178_p1, RrC5571_p1, RrC10654_p2, RrC439_p2, RrC779_p5, RrC1200_p1, RrC1703_p3, RrC1661_p5, RrC9234_p2, RrC1962_p1, RrC4548_p3,
RrC599_p1, RrC20210_p1, RrC1280_p6, RrC217_p9, RrC1450_p6, RrC4747_p1, RrC9131_p2, RrC33485_p1, RrC5909_p1, RrC578_p2, RrC715_p5, RrC6597_p1, RrC930_p6, RrC903_p2, RrC1590_p4, RrC14803_p1, RrC1963_p5, RrC87_p4, RrC12292_p1, RrC3972_p2, RrC8540_p1, RrC9095_p1, RrC1075_p3, RrC33884_p1, RrC1950_p3,
RrC432_p5, RrC3529_p3, RrC4073_p4, RrC171_p10, RrC439_p1, RrC1037_p2, RrC173_p7, RrC10234_p2, RrC1282_p9, RrC296_p7, RrC2609_p1, RrC10017_p2, RrC239_p5, RrC1568_p1, RrC2542_p1, RrC8203_p1, RrC454_p2, RrC4483_p4, RrC2433_p5, RrC14147_p1, RrC525_p5, RrC549_p4, RrC13522_p2, RrC7577_p1, RrC1041_p4,
RrC4853_p2, RrC8067_p2, RrC4635_p1, RrC9802_p1, RrC8527_p2, RrC13835_p1, RrC8656_p3, RrC22606_p1, RrC25116_p1, RrC45707_p1, RrC1125_p1, RrC24654_p1, RrC4732_p1, RrC524_p6, RrC270_p4, RrC26281_p1, RrC2282_p2, RrC5310_p4, RrC3918_p2, RrC1396_p1, RrC15957_p1, RrC16589_p1, RrC7486_p1, RrC22844_p1, RrC2107_p1,
RrC6793_p1, RrC1436_p5, RrC27305_p1, RrC4179_p1, RrC4196_p2, RrC5382_p4, RrC44_p8, RrC22067_p2, RrC8_p10, RrC1473_p3, RrC40_p3, RrC1573_p1, RrC547_p7, RrC445_p2, RrC167_p11, RrC861_p3, RrC11827_p3, RrC3896_p5, RrC475_p4, RrC3260_p1, RrC2199_p1, RrC13185_p1, RrC10727_p1, RrC8064_p1, RrC20754_p1,
RrC1054_p2, RrC5119_p2, RrC11035_p1, RrC3079_p2, RrC16180_p1, RrC208_p8, RrC3737_p3, RrC20397_p1, RrC8547_p3, RrC1034_p3, RrC1284_p7, RrC1377_p6, RrC1805_p2, RrC9089_p1, RrC1838_p3, RrC4155_p4, RrC15769_p2, RrC9550_p1, RrC17242_p2, RrC380_p14, RrC198_p1, RrC19125_p2, RrC8351_p2, RrC669_p5, RrC18713_p1,
RrC10921_p2, RrC502_p1, RrC9157_p1, RrC1149_p4, RrC2178_p1, RrC241_p5, RrC5775_p2, RrC17240_p1, RrC138_p8, RrC45519_p1, RrC37333_p1, RrC217_p8, RrC10826_p1, RrC1075_p2, RrC5446_p1, RrC539_p7, RrC2575_p1, RrC10371_p1, RrC59_p6, RrC5590_p3, RrC370_p4, RrC559_p4, RrC42082_p1, RrC14225_p1, RrC1577_p3,
RrC1830_p2, RrC3255_p3, RrC3109_p3, RrC17242_p3, RrC6132_p1, RrC3408_p1, RrC27049_p1, RrC10581_p2, RrC9691_p2, RrC5128_p1, RrC93_p3, RrC21110_p1, RrC5363_p1, RrC9332_p2, RrC2873_p3, RrC266_p5, RrC1479_p4, RrC693_p3, RrC1658_p1, RrC4554_p3, RrC8692_p1, RrC5591_p2, RrC12248_p2, RrC10891_p2, RrC10323_p1,
RrC6482_p3, RrC5996_p1, RrC254_p4, RrC318_p6, RrC262_p4, RrC1569_p3, RrC852_p4, RrC10596_p2, RrC3443_p3, RrC254_p5, RrC416_p1, RrC11355_p1, RrC484_p5, RrC12824_p1, RrC2393_p5, RrC10304_p1, RrC650_p4, RrC5062_p3, RrC15633_p1, RrC2878_p3, RrC138_p7, RrC12655_p2, RrC2471_p2, RrC773_p2, RrC4871_p2,
RrC3220_p5, RrC436_p8, RrC2400_p4, RrC1575_p6, RrC2213_p3, RrC5087_p2, RrC6809_p3, RrC936_p4, RrC13707_p1, RrC2254_p7, RrC5927_p3, RrC14838_p1, RrC23_p8, RrC324_p3, RrC825_p6, RrC1425_p4, RrC24016_p1, RrC595_p5, RrC2050_p1, RrC6179_p2, RrC6319_p3, RrC7505_p3, RrC696_p6, RrC699_p2, RrC205_p3,
RrC4649_p2, RrC19286_p1, RrC25992_p1, RrC4613_p1, RrC1959_p4, RrC13921_p1, RrC1326_p2, RrC26940_p1, RrC7072_p1, RrC2405_p1, RrC6965_p1, RrC2812_p1, RrC11337_p1, RrC1200_p2, RrC6465_p2, RrC544_p7, RrC490_p3, RrC1515_p3, RrC3834_p1, RrC25093_p2, RrC20941_p1, RrC31755_p1, RrC1876_p2, RrC9373_p2, RrC11275_p1,
RrC8930_p2, RrC1298_p3, RrC251_p1, RrC20927_p1, RrC1027_p4, RrC4095_p3, RrC1617_p2, RrC6983_p1, RrC3737_p4, RrC7118_p1, RrC21774_p1, RrC25501_p1, RrC3969_p1, RrC6726_p1, RrC3351_p3, RrC126_p4, RrC561_p5, RrC11946_p1, RrC13906_p1, RrC13984_p1, RrC8527_p1, RrC4669_p1, RrC20597_p1, RrC1364_p1, RrC635_p1,
RrC10746_p3, RrC19082_p1, RrC11791_p1, RrC7130_p1, RrC31536_p1, RrC2018_p4, RrC5125_p2, RrC1031_p3, RrC8480_p1, RrC4302_p4, RrC2356_p2, RrC12367_p1, RrC5144_p3, RrC193_p13, RrC17874_p1, RrC351_p7, RrC20213_p2, RrC3085_p3, RrC36_p3, RrC275_p2, RrC2090_p2, RrC7916_p2, RrC13815_p1, RrC1777_p4, RrC156_p11,
RrC5524_p1, RrC4507_p2, RrC11541_p2, RrC474_p2, RrC124_p7, RrC8368_p3, RrC10_p1, RrC2123_p5, RrC94_p5, RrC1436_p2, RrC1895_p1, RrC22035_p2, RrC2440_p1, RrC2346_p2, RrC2036_p4, RrC974_p6, RrC1426_p2, RrC5764_p1, RrC3773_p3, RrC15805_p1, RrC937_p3, RrC3852_p2, RrC4936_p1, RrC3856_p2, RrC3124_p4,
RrC5707_p2, RrC15549_p2, RrC85_p5, RrC1687_p1, RrC22127_p1, RrC3908_p5, RrC3648_p4, RrC4126_p2, RrC3529_p2, RrC19342_p1, RrC5563_p1, RrC20421_p1, RrC15018_p1, RrC7649_p1, RrC20645_p1, RrC2132_p1, RrC61_p9, RrC127_p7, RrC33174_p1, RrC359_p8, RrC2184_p4, RrC2802_p1, RrC248_p5, RrC1259_p2, RrC574_p2,
RrC6065_p3, RrC24496_p1, RrC1095_p7, RrC8657_p1, RrC8800_p2, RrC8227_p3, RrC9109_p2, RrC1406_p5, RrC852_p3, RrC13112_p1, RrC36135_p1, RrC1916_p1, RrC17264_p1, RrC9091_p2, RrC16662_p1, RrC1755_p2, RrC3737_p2, RrC4726_p2, RrC10055_p2, RrC8865_p1, RrC2963_p3, RrC1046_p6, RrC26337_p1, RrC143_p1, RrC5660_p1,
RrC4262_p1, RrC7363_p2, RrC6472_p1, RrC3485_p3, RrC4509_p2, RrC5893_p1, RrC356_p3, RrC2783_p2, RrC325_p9, RrC2893_p2, RrC441_p10, RrC24755_p1, RrC15523_p1, RrC932_p7, RrC3709_p3, RrC1319_p3, RrC3519_p1, RrC4395_p2, RrC2241_p2, RrC235_p6, RrC9544_p1, RrC37_p7, RrC38961_p1, RrC16896_p1, RrC8682_p1,
RrC719_p6, RrC3516_p2, RrC10530_p1, RrC54072_p1, RrC4581_p3, RrC12891_p2, RrC34_p9, RrC19357_p1, RrC5499_p4, RrC649_p2, RrC30910_p1, RrC5061_p1, RrC394_p6, RrC2804_p2, RrC3775_p3, RrC3752_p3, RrC17763_p1, RrC2179_p4, RrC412_p8, RrC41293_p1, RrC9799_p3, RrC612_p3, RrC8219_p1, RrC7626_p1, RrC6854_p1,
RrC22317_p1, RrC32243_p1, RrC8758_p1, RrC4302_p5, RrC12298_p1, RrC1172_p2, RrC2400_p5, RrC15794_p1, RrC9119_p1, RrC575_p8, RrC1501_p5, RrC16_p10, RrC663_p3, RrC5075_p1, RrC719_p3, RrC8237_p1, RrC63_p3, RrC491_p3, RrC1621_p4, RrC3694_p3, RrC3491_p1, RrC14949_p1, RrC5556_p4, RrC1876_p1, RrC5572_p2,
RrC14249_p1, RrC36533_p1, RrC10065_p1, RrC13758_p1, RrC6068_p1, RrC2096_p5, RrC39330_p1, RrC8228_p2, RrC1505_p6, RrC5173_p2, RrC1153_p4, RrC1272_p1, RrC58_p8, RrC4729_p2, RrC7741_p1, RrC76_p7, RrC365_p11, RrC5313_p2, RrC9516_p1, RrC4873_p3, RrC384_p3, RrC2646_p4, RrC354_p8, RrC2861_p1, RrC10703_p1,
RrC47_p13, RrC5127_p3, RrC52_p6, RrC355_p2, RrC366_p6, RrC4258_p1, RrC6848_p2, RrC231_p6, RrC755_p5, RrC3504_p3, RrC2003_p6, RrC17935_p1, RrC11284_p1, RrC10942_p1, RrC4886_p3, RrC2837_p1, RrC51055_p1, RrC5419_p3, RrC261_p3, RrC1871_p5, RrC12165_p1, RrC10330_p1, RrC5944_p2, RrC963_p3, RrC3280_p2,
RrC7809_p1, RrC2126_p4, RrC12028_p2, RrC18860_p2, RrC4838_p2, RrC4952_p3, RrC5818_p3, RrC1568_p2, RrC3739_p2, RrC17240_p2, RrC525_p4, RrC208_p7, RrC597_p1, RrC20242_p1, RrC455_p7, RrC7878_p1, RrC5499_p1, RrC22755_p2, RrC11524_p2, RrC7044_p2, RrC5208_p2, RrC17125_p1, RrC1171_p2, RrC3995_p3, RrC17288_p1,
RrC11720_p1, RrC14461_p2, RrC8696_p2, RrC3255_p1, RrC1081_p2, RrC21379_p2, RrC2553_p1, RrC3752_p2, RrC6408_p1, RrC1005_p4, RrC37151_p1, RrC2343_p2, RrC4763_p3, RrC3638_p1, RrC5724_p2, RrC13561_p1, RrC10992_p1, RrC1128_p1, RrC16055_p1, RrC1034_p2, RrC16677_p1, RrC7250_p1, RrC1821_p4, RrC21233_p1, RrC7592_p1,
RrC119_p10, RrC663_p2, RrC3669_p3, RrC346_p7, RrC3488_p4, RrC14003_p2, RrC4924_p5, RrC4402_p4, RrC1305_p4, RrC9715_p3, RrC961_p2, RrC16275_p1, RrC17217_p1, RrC126_p5, RrC5968_p1, RrC270_p2, RrC7504_p3, RrC8231_p2, RrC1886_p3, RrC8_p7, RrC5499_p2, RrC23671_p1, RrC1151_p3, RrC1283_p6, RrC5971_p1,
RrC246_p5, RrC6029_p1, RrC1397_p4, RrC21_p4, RrC6340_p1, RrC137_p7, RrC28167_p1, RrC11743_p1, RrC958_p2, RrC303_p8, RrC27869_p1, RrC65_p11, RrC2452_p1, RrC3144_p4, RrC21652_p1, RrC1814_p4, RrC15108_p1, RrC3824_p1, RrC525_p9, RrC456_p4, RrC17714_p2, RrC14077_p1, RrC1823_p5, RrC2941_p3, RrC3229_p3,
RrC8652_p2, RrC8_p14, RrC11878_p2, RrC57377_p1, RrC7952_p1, RrC4555_p3, RrC17649_p2, RrC38_p11, RrC4333_p3, RrC1622_p2, RrC83_p1, RrC13371_p1, RrC9847_p1, RrC1127_p2, RrC1353_p3, RrC27202_p1, RrC3989_p1, RrC6079_p1, RrC10936_p1, RrC2783_p3, RrC1845_p2, RrC28468_p1, RrC8351_p1, RrC824_p1, RrC4125_p1,
RrC392_p5, RrC198_p4, RrC154_p6, RrC23439_p2, RrC1139_p1, RrC4699_p1, RrC13752_p1, RrC5927_p4, RrC553_p3, RrC2428_p1, RrC5360_p1, RrC13065_p2, RrC41_p8, RrC11474_p1, RrC4290_p2, RrC1479_p5, RrC7798_p2, RrC2049_p3, RrC509_p5, RrC7273_p1, RrC3492_p3, RrC25040_p1, RrC14924_p1, RrC15149_p1, RrC3335_p5,
RrC5367_p2, RrC12168_p2, RrC137_p6, RrC7931_p1, RrC22793_p1, RrC6649_p1, RrC24090_p1, RrC6378_p2, RrC15322_p1, RrC20843_p1, RrC19301_p1, RrC21204_p1, RrC37041_p1, RrC9014_p1, RrC5379_p3, RrC26691_p1, RrC9335_p2, RrC16398_p1, RrC729_p2, RrC412_p2, RrC14395_p1, RrC2028_p2, RrC5949_p1, RrC8731_p2, RrC2458_p3,
RrC27313_p1, RrC326_p3, RrC9711_p2, RrC6814_p1, RrC19010_p1, RrC7921_p3, RrC3816_p2, RrC2809_p2, RrC391_p3, RrC3360_p1, RrC8316_p3, RrC6629_p1, RrC2907_p1, RrC2305_p3, RrC43619_p1, RrC22729_p1, RrC1975_p1, RrC2448_p1, RrC7844_p2, RrC1909_p3, RrC21817_p1, RrC937_p5, RrC2290_p5, RrC15621_p2, RrC2117_p3,
RrC1482_p5, RrC29815_p1, RrC7483_p1, RrC7721_p1, RrC3618_p1, RrC3690_p4, RrC2729_p8, RrC17784_p1, RrC15111_p2, RrC7120_p4, RrC9286_p1, RrC50978_p1, RrC10802_p1, RrC16209_p1, RrC1095_p6, RrC16715_p1, RrC13229_p1, RrC11283_p1, RrC9021_p1, RrC8192_p1, RrC518_p5, RrC18743_p1, RrC7320_p1, RrC3454_p1, RrC2282_p1,
RrC17821_p3, RrC5219_p3, RrC5017_p2, RrC4550_p1, RrC3402_p2, RrC4953_p3, RrC12480_p1, RrC218_p9, RrC481_p2, RrC2723_p3, RrC15702_p1, RrC1333_p2, RrC388_p5, RrC2293_p1, RrC163_p4, RrC456_p2, RrC12414_p1, RrC5982_p1, RrC1754_p4, RrC3714_p1, RrC935_p3, RrC14605_p2, RrC7580_p2, RrC2137_p1, RrC3539_p4,
RrC599_p2, RrC5392_p1, RrC141_p4, RrC1041_p3, RrC19730_p1, RrC1890_p3, RrC1821_p5, RrC6005_p1, RrC16729_p1, RrC3694_p1, RrC4762_p2, RrC620_p1, RrC8348_p1, RrC568_p7, RrC3644_p4, RrC126_p2, RrC645_p10, RrC909_p5, RrC4936_p2, RrC8679_p2, RrC27044_p1, RrC346_p6, RrC1152_p2, RrC29151_p1, RrC1684_p1,
RrC9435_p2, RrC6138_p2, RrC6843_p3, RrC3008_p3, RrC7569_p1, RrC2936_p5, RrC2297_p3, RrC7753_p2, RrC5288_p3, RrC20521_p2, RrC936_p3, RrC3804_p4, RrC18355_p2, RrC23307_p1, RrC2165_p2, RrC75_p6, RrC44558_p1, RrC841_p3, RrC9906_p1, RrC92_p5, RrC1794_p4, RrC9358_p2, RrC1383_p1, RrC7066_p1, RrC4987_p1,
RrC25595_p1, RrC6517_p1, RrC16086_p1, RrC2372_p3, RrC5171_p3, RrC1658_p2, RrC2188_p2, RrC1495_p4, RrC3905_p1, RrC5432_p5, RrC12333_p1, RrC286_p6, RrC3791_p1, RrC1719_p7, RrC787_p4, RrC2636_p2, RrC3253_p6, RrC2903_p2, RrC2127_p4, RrC2451_p4, RrC5174_p1, RrC3191_p2, RrC219_p4, RrC6298_p1, RrC9129_p1,
RrC6204_p3, RrC12938_p2, RrC8_p8, RrC216_p8, RrC4863_p5, RrC22424_p1, RrC163_p1, RrC19470_p1, RrC1671_p1, RrC13874_p1, RrC4953_p2, RrC1389_p5, RrC18260_p1, RrC1167_p7, RrC10217_p1, RrC3867_p1, RrC3923_p3, RrC7552_p1, RrC7224_p1, RrC2451_p5, RrC7142_p2, RrC1369_p3, RrC3799_p2, RrC23_p7, RrC1019_p1,
RrC2556_p3, RrC21220_p1, RrC46099_p1, RrC1148_p2, RrC2002_p4, RrC15252_p1, RrC1505_p3, RrC1503_p3

Regulon: RrC5791_p3 targets
